Pathway: Porphyrin metabolism - Mycobacterium sp. MCS
KEGG pathway mmc00860
Organism: Mycobacterium sp. MCS (Prokaryotes > Bacteria > Actinomycetota > Mycobacterium)
The steps and any description are KEGG's general ones. This genome's genes are matched to them by orthology.
Class: Metabolism > Metabolism of cofactors and vitamins

[Cobalamin biosynthesis, cobyrinate a,c-diamide => cobalamin (module M00122, complete in this genome)]
(1) Cob(II)yrinate a,c diamide => Adenosyl cobyrinate a,c diamide. 2 ATP + 2 Cob(II)yrinate a,c diamide + [Reduced NADPH---hemoprotein reductase] <=> 2 Triphosphate + 2 Adenosyl cobyrinate a,c diamide + [Oxidized NADPH---hemoprotein reductase] (R12184, EC 2.5.1.17). Catalysed by cob(I)alamin adenosyltransferase: Mmcs_3873; cob(I)alamin adenosyltransferase: Mmcs_2072.
(2) Adenosyl cobyrinate a,c diamide => Adenosyl cobyrinate hexaamide. Adenosyl cobyrinate a,c diamide + 4 L-Glutamine + 4 ATP + 4 H2O <=> Adenosyl cobyrinate hexaamide + 4 L-Glutamate + 4 Orthophosphate + 4 ADP (R05225, EC 6.3.5.10). Catalysed by adenosylcobyric acid synthase: Mmcs_2051.
(3) Adenosyl cobyrinate hexaamide => Adenosyl cobinamide. ATP + Adenosyl cobyrinate hexaamide + (R)-1-Aminopropan-2-ol <=> ADP + Orthophosphate + Adenosyl cobinamide (R07302, EC 6.3.1.10). Catalysed by adenosylcobinamide-phosphate synthase: Mmcs_3349.
(4) Adenosyl cobinamide => Adenosyl cobinamide phosphate. Adenosyl cobinamide + ATP <=> Adenosyl cobinamide phosphate + ADP (R05221, EC 2.7.1.156). Catalysed by adenosylcobinamide kinase / adenosylcobinamide-phosphate guanylyltransferase: Mmcs_3304. Alternatively: Adenosyl cobinamide + GTP <=> Adenosyl cobinamide phosphate + GDP (R06558, EC 2.7.1.156). Catalysed by adenosylcobinamide kinase / adenosylcobinamide-phosphate guanylyltransferase: Mmcs_3304.
  Alternative to steps 3-4: Adenosyl cobyrinate hexaamide => Adenosyl cobinamide phosphate. Adenosyl cobyrinate hexaamide + D-1-Aminopropan-2-ol O-phosphate + ATP <=> Adenosyl cobinamide phosphate + ADP + Orthophosphate (R06529, EC 6.3.1.10). Catalysed by adenosylcobinamide-phosphate synthase: Mmcs_3349.
(5) Adenosyl cobinamide phosphate => Adenosine-GDP-cobinamide. Adenosyl cobinamide phosphate + GTP <=> Adenosine-GDP-cobinamide + Diphosphate (R05222, EC 2.7.7.62). Catalysed by adenosylcobinamide kinase / adenosylcobinamide-phosphate guanylyltransferase: Mmcs_3304.
(6) New starting compound: Dimethylbenzimidazole => N1-(5-Phospho-alpha-D-ribosyl)-5,6-dimethylbenzimidazole. Nicotinate D-ribonucleotide + Dimethylbenzimidazole <=> Nicotinate + N1-(5-Phospho-alpha-D-ribosyl)-5,6-dimethylbenzimidazole + H+ (R04148, EC 2.4.2.21). Catalysed by nicotinate-nucleotide--dimethylbenzimidazole phosphoribosyltransferase: Mmcs_3305.
(7) N1-(5-Phospho-alpha-D-ribosyl)-5,6-dimethylbenzimidazole => alpha-Ribazole. N1-(5-Phospho-alpha-D-ribosyl)-5,6-dimethylbenzimidazole + H2O <=> alpha-Ribazole + Orthophosphate (R04594, EC 3.1.3.73). Catalysed by ribonuclease H / adenosylcobalamin/alpha-ribazole phosphatase: Mmcs_3342.
(8) Adenosine-GDP-cobinamide + alpha-Ribazole => Cobamide coenzyme. Cobamide coenzyme + GMP <=> Adenosine-GDP-cobinamide + alpha-Ribazole (R05223, EC 2.7.8.26). Catalysed by adenosylcobinamide-GDP ribazoletransferase: Mmcs_3306.

[Heme biosynthesis, bacteria, glutamyl-tRNA => coproporphyrin III => heme (module M00926, complete in this genome)]
(1) L-Glutamyl-tRNA(Glu) => (S)-4-Amino-5-oxopentanoate. L-Glutamyl-tRNA(Glu) + NADPH + H+ <=> (S)-4-Amino-5-oxopentanoate + tRNA(Glu) + NADP+ (R04109, EC 1.2.1.70). Catalysed by glutamyl-tRNA reductase: Mmcs_0676.
(2) (S)-4-Amino-5-oxopentanoate => 5-Aminolevulinate. 5-Aminolevulinate <=> (S)-4-Amino-5-oxopentanoate (R02272, EC 5.4.3.8). Catalysed by glutamate-1-semialdehyde 2,1-aminomutase: Mmcs_0690.
(3) 5-Aminolevulinate => Porphobilinogen. 2 5-Aminolevulinate <=> Porphobilinogen + 2 H2O (R00036, EC 4.2.1.24). Catalysed by porphobilinogen synthase: Mmcs_0679.
(4) Porphobilinogen => Hydroxymethylbilane. 4 Porphobilinogen + H2O <=> Hydroxymethylbilane + 4 Ammonia (R00084, EC 2.5.1.61). Catalysed by hydroxymethylbilane synthase: Mmcs_0677.
(5) Hydroxymethylbilane => Uroporphyrinogen III. Hydroxymethylbilane <=> Uroporphyrinogen III + H2O (R03165, EC 4.2.1.75). Catalysed by uroporphyrinogen-III synthase: Mmcs_0263; uroporphyrinogen III methyltransferase / synthase: Mmcs_0678.
(6) Uroporphyrinogen III => Coproporphyrinogen III. Uroporphyrinogen III <=> Coproporphyrinogen III + 4 CO2 (R03197, EC 4.1.1.37). Catalysed by uroporphyrinogen decarboxylase: Mmcs_2212.
(7) Coproporphyrinogen III => Coproporphyrin III. Coproporphyrinogen III + 3 Oxygen <=> Coproporphyrin III + 3 Hydrogen peroxide (R04178, EC 1.3.3.15). Catalysed by protoporphyrinogen/coproporphyrinogen III oxidase: Mmcs_2213.
(8) Coproporphyrin III => Fe-coproporphyrin III. Fe-coproporphyrin III + 2 H+ <=> Coproporphyrin III + Fe2+ (R11329, EC 4.99.1.9). Catalysed by protoporphyrin/coproporphyrin ferrochelatase: Mmcs_2458.
(9) Fe-coproporphyrin III => Heme. Fe-coproporphyrin III + 2 Hydrogen peroxide <=> Heme + 2 CO2 + 4 H2O (R11522, EC 1.3.98.5). Catalysed by hydrogen peroxide-dependent heme synthase: Mmcs_2214.

[Siroheme biosynthesis, glutamyl-tRNA => siroheme (module M00846, complete in this genome)]
(1) L-Glutamyl-tRNA(Glu) => (S)-4-Amino-5-oxopentanoate. Reaction R04109 (Mmcs_0676), as in step 1 of module M00926.
(2) (S)-4-Amino-5-oxopentanoate => 5-Aminolevulinate. Reaction R02272 (Mmcs_0690), as in step 2 of module M00926.
(3) 5-Aminolevulinate => Porphobilinogen. Reaction R00036 (Mmcs_0679), as in step 3 of module M00926.
(4) Porphobilinogen => Hydroxymethylbilane. Reaction R00084 (Mmcs_0677), as in step 4 of module M00926.
(5) Hydroxymethylbilane => Uroporphyrinogen III. Reaction R03165 (Mmcs_0263, Mmcs_0678), as in step 5 of module M00926.
(6) Uroporphyrinogen III => Precorrin 2. 2 S-Adenosyl-L-methionine + Uroporphyrinogen III <=> 2 S-Adenosyl-L-homocysteine + Precorrin 2 (R03194, EC 2.1.1.107). Catalysed by uroporphyrin-III C-methyltransferase / precorrin-2 dehydrogenase / sirohydrochlorin ferrochelatase: Mmcs_2074; uroporphyrinogen III methyltransferase / synthase: Mmcs_0678.
(7) Precorrin 2 => Sirohydrochlorin. Precorrin 2 + NAD+ <=> Sirohydrochlorin + NADH + H+ (R03947, EC 1.3.1.76). Catalysed by uroporphyrin-III C-methyltransferase / precorrin-2 dehydrogenase / sirohydrochlorin ferrochelatase: Mmcs_2074.
(8) Sirohydrochlorin => Siroheme. Siroheme + 2 H+ <=> Fe2+ + Sirohydrochlorin (R02864, EC 4.99.1.4). Catalysed by uroporphyrin-III C-methyltransferase / precorrin-2 dehydrogenase / sirohydrochlorin ferrochelatase: Mmcs_2074.

[Cobalamin biosynthesis, aerobic, uroporphyrinogen III => precorrin 2 => cobyrinate a,c-diamide (module M00925, partly present)]
(1) Uroporphyrinogen III => Precorrin 2. Reaction R03194 (Mmcs_2074, Mmcs_0678), as in step 6 of module M00846.
(2) Precorrin 2 => Precorrin 3A. S-Adenosyl-L-methionine + Precorrin 2 <=> S-Adenosyl-L-homocysteine + Precorrin 3A + H+ (R03948, EC 2.1.1.130). Catalysed by precorrin-2 C20-methyltransferase / precorrin-3B C17-methyltransferase: Mmcs_2487.
(3) Precorrin 3A => Precorrin 3B. Precorrin 3A + Oxygen + NADH + H+ <=> Precorrin 3B + NAD+ + H2O (R05217, EC 1.14.13.83). Catalysed by precorrin-3B synthase: Mmcs_2489.
(4) Precorrin 3B => Precorrin 4. S-Adenosyl-L-methionine + Precorrin 3B <=> S-Adenosyl-L-homocysteine + Precorrin 4 (R05180, EC 2.1.1.131). Catalysed by precorrin-2 C20-methyltransferase / precorrin-3B C17-methyltransferase: Mmcs_2487.
(5) Precorrin 4 => Precorrin 5. S-Adenosyl-L-methionine + Precorrin 4 <=> S-Adenosyl-L-homocysteine + Precorrin 5 (R05181, EC 2.1.1.133). Catalysed by precorrin-4/cobalt-precorrin-4 C11-methyltransferase: Mmcs_2484.
(6) Precorrin 5 => Precorrin 6X. Precorrin 6X + Acetate + S-Adenosyl-L-homocysteine <=> Precorrin 5 + S-Adenosyl-L-methionine + H2O (R05219, EC 2.1.1.152). Catalysed by precorrin-6A synthase: Mmcs_4338.
(7) Precorrin 6X => Precorrin 6Y. Precorrin 6Y + NADP+ <=> Precorrin 6X + NADPH + H+ (R05150, EC 1.3.1.54). Catalysed by precorrin-6A/cobalt-precorrin-6A reductase: Mmcs_2485.
(8) Precorrin 6Y => Precorrin 8X. 2 S-Adenosyl-L-methionine + Precorrin 6Y <=> 2 S-Adenosyl-L-homocysteine + Precorrin 8X + CO2 (R05149, EC 2.1.1.132). Catalysed by precorrin-6B C5,15-methyltransferase / cobalt-precorrin-6B C5,C15-methyltransferase: Mmcs_2483.
(9) Precorrin 8X <=> Hydrogenobyrinate (R05177, EC 5.4.99.61). Catalysed by precorrin-8X/cobalt-precorrin-8 methylmutase: Mmcs_2488.
(10) Hydrogenobyrinate => Hydrogenobyrinate a,c diamide. Hydrogenobyrinate + 2 L-Glutamine + 2 ATP + 2 H2O <=> Hydrogenobyrinate a,c diamide + 2 Orthophosphate + 2 L-Glutamate + 2 ADP (R05224, EC 6.3.5.9). Catalysed by cobyrinic acid a,c-diamide synthase: Mmcs_2073.
(11) Hydrogenobyrinate a,c diamide => Cob(II)yrinate a,c diamide. Hydrogenobyrinate a,c diamide + Cobalt ion + ATP + H2O <=> Cob(II)yrinate a,c diamide + Orthophosphate + ADP + H+ (R05227, EC 6.6.1.2). Catalysed by cobaltochelatase CobN: Mmcs_2496.

[Heme biosynthesis, plants and bacteria, glutamate => heme (module M00121, partly present)]
(1) L-Glutamate => L-Glutamyl-tRNA(Glu). tRNA(Glu) + L-Glutamate + ATP <=> L-Glutamyl-tRNA(Glu) + Diphosphate + AMP (R05578, EC 6.1.1.17). Catalysed by glutamyl-tRNA synthetase: Mmcs_1919, Mmcs_4941.
(2) L-Glutamyl-tRNA(Glu) => (S)-4-Amino-5-oxopentanoate. Reaction R04109 (Mmcs_0676), as in step 1 of module M00926.
(3) (S)-4-Amino-5-oxopentanoate => 5-Aminolevulinate. Reaction R02272 (Mmcs_0690), as in step 2 of module M00926.
(4) 5-Aminolevulinate => Porphobilinogen. Reaction R00036 (Mmcs_0679), as in step 3 of module M00926.
(5) Porphobilinogen => Hydroxymethylbilane. Reaction R00084 (Mmcs_0677), as in step 4 of module M00926.
(6) Hydroxymethylbilane => Uroporphyrinogen III. Reaction R03165 (Mmcs_0263, Mmcs_0678), as in step 5 of module M00926.
(7) Uroporphyrinogen III => Coproporphyrinogen III. Reaction R03197 (Mmcs_2212), as in step 6 of module M00926.
(8) Coproporphyrinogen III => Protoporphyrinogen IX. Reaction R03220 or R06895. No gene is listed for this step.
(9) Protoporphyrinogen IX => Protoporphyrin. Protoporphyrinogen IX + 3 Oxygen <=> Protoporphyrin + 3 Hydrogen peroxide (R03222, EC 1.3.3.4). Catalysed by protoporphyrinogen/coproporphyrinogen III oxidase: Mmcs_2213.
(10) Protoporphyrin => Heme. Protoporphyrin + Fe2+ <=> Heme + 2 H+ (R00310, EC 4.98.1.1). Catalysed by protoporphyrin/coproporphyrin ferrochelatase: Mmcs_2458.

[Further reactions]
  Cobalt-sirohydrochlorin => Cobalt-factor III. Cobalt-sirohydrochlorin + S-Adenosyl-L-methionine <=> Cobalt-factor III + S-Adenosyl-L-homocysteine (R05808, EC 2.1.1.151). Catalysed by precorrin-2 C20-methyltransferase / precorrin-3B C17-methyltransferase: Mmcs_2487.
  Cobalt-precorrin 4 => Cobalt-precorrin 5A. Cobalt-precorrin 4 + S-Adenosyl-L-methionine <=> Cobalt-precorrin 5A + S-Adenosyl-L-homocysteine (R05810, EC 2.1.1.271). Catalysed by precorrin-4/cobalt-precorrin-4 C11-methyltransferase: Mmcs_2484.
  Cobalt-precorrin 6 => Cobalt-dihydro-precorrin 6. Cobalt-precorrin 6 + NADH + H+ <=> Cobalt-dihydro-precorrin 6 + NAD+ (R05812, EC 1.3.1.106). Catalysed by precorrin-6A/cobalt-precorrin-6A reductase: Mmcs_2485.
  Cobalt-dihydro-precorrin 6 => Cobalt-precorrin 7. Cobalt-dihydro-precorrin 6 + S-Adenosyl-L-methionine <=> Cobalt-precorrin 7 + S-Adenosyl-L-homocysteine + CO2 (R07774, EC 2.1.1.196). Catalysed by precorrin-6B C5,15-methyltransferase / cobalt-precorrin-6B C5,C15-methyltransferase: Mmcs_2483.
  Cobalt-precorrin 7 => Cobalt-precorrin 8. Cobalt-precorrin 7 + S-Adenosyl-L-methionine <=> Cobalt-precorrin 8 + S-Adenosyl-L-homocysteine (R07775, EC 2.1.1.289). Catalysed by precorrin-6B C5,15-methyltransferase / cobalt-precorrin-6B C5,C15-methyltransferase: Mmcs_2483.
  Cobalt-precorrin 8 <=> Cobyrinate (R05814, EC 5.4.99.60). Catalysed by precorrin-8X/cobalt-precorrin-8 methylmutase: Mmcs_2488.
  Cobyrinate => Cob(II)yrinate a,c diamide. Cobyrinate + 2 L-Glutamine + 2 ATP + 2 H2O <=> Cob(II)yrinate a,c diamide + 2 L-Glutamate + 2 ADP + 2 Orthophosphate (R05815, EC 6.3.5.11). Catalysed by cobyrinic acid a,c-diamide synthase: Mmcs_2073.
  Cob(I)yrinate a,c diamide => Adenosyl cobyrinate a,c diamide. Cob(I)yrinate a,c diamide + ATP <=> Adenosyl cobyrinate a,c diamide + Triphosphate (R05220, EC 2.5.1.17). Catalysed by cob(I)alamin adenosyltransferase: Mmcs_3873; cob(I)alamin adenosyltransferase: Mmcs_2072.
  Uroporphyrinogen I => Coproporphyrinogen I. Uroporphyrinogen I <=> Coproporphyrinogen I + 4 CO2 (R04972, EC 4.1.1.37). Catalysed by uroporphyrinogen decarboxylase: Mmcs_2212.
  Protoporphyrin => Magnesium protoporphyrin. ATP + Protoporphyrin + Magnesium cation + H2O <=> ADP + Orthophosphate + Magnesium protoporphyrin + 2 H+ (R03877, EC 6.6.1.1). Catalysed by magnesium chelatase subunit D: Mmcs_2071; magnesium chelatase subunit I: Mmcs_4314.
  Fe2+ => Fe3+. Oxygen + 4 Fe2+ + 4 H+ <=> 4 Fe3+ + 2 H2O (R00078, EC 1.16.3.1). Catalysed by bacterioferritin: Mmcs_2757; bacterioferritin B: Mmcs_5039.
  Biliverdin => Bilirubin. Bilirubin + Oxidised coenzyme F420-(gamma-Glu)n <=> Biliverdin + Reduced coenzyme F420-(gamma-Glu)n (R12481, EC 1.3.98.-). Catalysed by F420H(2)-dependent biliverdin reductase: Mmcs_2481.
  Heme => Heme O. Heme + H2O + trans,trans-Farnesyl diphosphate <=> Heme O + Diphosphate (R07411, EC 2.5.1.141). Catalysed by heme o synthase: Mmcs_2415.
  Heme O => Heme A. Heme O + H2O + 2 Acceptor <=> Heme A + 2 Reduced acceptor (R07412, EC 1.17.99.9). Catalysed by heme a synthase: Mmcs_2429.
  Heme => Biliverdin-IX-delta + Fe2+. Heme + 3 Reduced acceptor + 3 Oxygen <=> Biliverdin-IX-delta + CO + Fe2+ + 3 Acceptor + 3 H2O (R11816, EC 1.14.99.58). Catalysed by heme oxygenase (biliverdin-IX-beta and delta-forming): Mmcs_5122.
  Heme => Biliverdin-IX-beta + Fe2+. Heme + 3 Reduced acceptor + 3 Oxygen <=> Biliverdin-IX-beta + CO + Fe2+ + 3 Acceptor + 3 H2O (R11817, EC 1.14.99.58). Catalysed by heme oxygenase (biliverdin-IX-beta and delta-forming): Mmcs_5122.
  Cob(I)alamin => Cobamide coenzyme. ATP + Cob(I)alamin <=> Triphosphate + Cobamide coenzyme (R01492, EC 2.5.1.17). Catalysed by cob(I)alamin adenosyltransferase: Mmcs_3873; cob(I)alamin adenosyltransferase: Mmcs_2072.
  Cobinamide => Adenosyl cobinamide. ATP + Cobinamide <=> Triphosphate + Adenosyl cobinamide (R07268, EC 2.5.1.17). Catalysed by cob(I)alamin adenosyltransferase: Mmcs_3873; cob(I)alamin adenosyltransferase: Mmcs_2072.

[Modules complete in this genome]
  Cobalamin biosynthesis, cobyrinate a,c-diamide => cobalamin (M00122)
  Siroheme biosynthesis, glutamyl-tRNA => siroheme (M00846)
  Heme biosynthesis, bacteria, glutamyl-tRNA => coproporphyrin III => heme (M00926)
